Hexose metabolism in Chryseobacterium arachidis

Class: Carbohydrate metabolism. Proteins placed by automatic annotation (unreviewed entries).

Member: aldose 1-epimerase (EC 5.1.3.3). Genes: SAMN05443633_11141 (A0A1M5HRB0)
  alpha-D-glucose = beta-D-glucose [RHEA:10264]
